Lipoic acid metabolism in Arabidopsis lyrata subsp. lyrata
Subsystem of Path2Models BMID000000141464, a genome-scale metabolic model of Arabidopsis lyrata subsp. lyrata. It holds 4 reactions and 4 genes.
The model assigns no subsystems; reactions are grouped by the KEGG pathway of their KEGG reaction, so a group may be only a fragment of its pathway. Arrows are two-way because the pipeline did not curate directions.

1. protein N6-(octanoyl)lysine:sulfur sulfurtransferase, EC 2.8.1.8
   2 5'-deoxyadenosine + 2 L-methionine zwitterion + a [lipoyl-carrier protein] N6-lipoyl-L-lysine <-> 2 S-adenosyl-L-methionine + Protein N6-(octanoyl)lysine + 2 a sulfur acceptor  (intracellular)
   Genes: ARALYDRAFT_325438 or LOC9322378

2. octanoyl-[acp]:protein N6-octanoyltransferase, EC 2.3.1.181
   apoprotein + octanoyl-[acyl-carrier protein] <-> Protein N6-(octanoyl)lysine + holo-[acyl-carrier protein]  (intracellular)
   Genes: LOC9328293 or LOC9305419

3. lipoyl-[acp]:protein N6-lipoyltransferase, EC 2.3.1.181
   holo-[acyl-carrier protein] + a [lipoyl-carrier protein] N6-lipoyl-L-lysine <-> Lipoyl-[acp] + apoprotein  (intracellular)
   Genes: LOC9328293 or LOC9305419

4. octanoyl-[acp]:sulfur sulfurtransferase, EC 2.8.1.8
   2 5'-deoxyadenosine + 2 L-methionine zwitterion + Lipoyl-[acp] <-> 2 S-adenosyl-L-methionine + 2 a sulfur acceptor + octanoyl-[acyl-carrier protein]  (intracellular)
   Genes: ARALYDRAFT_325438 or LOC9322378

Genes: ARALYDRAFT_325438, LOC9322378, LOC9328293, LOC9305419